Target: Atp6v1a
Organism: Rattus norvegicus (translated from human by orthology)
Identifier: D4A133

Regulation collected from pathway and interaction resources:
1. Signalling regulators without a cited paper, each acts on Atp6v1a: A6J4J4 [SPIKE]
2. A0A0G2JSI8 regulates transcription of Atp6v1a [HTRIdb; PMID 20610535]
3. Yy1 induces transcription of Atp6v1a [SIGNOR; PMID 28592880]
4. Phosphorylation at Ser384 by Prkaa1 [PhosphoSite]